Organism: Rattus norvegicus (translated from human by orthology)

Regulation collected from pathway and interaction resources:
1. Binding partners, no direction known: A6HSQ5 [HPRD, SPIKE; PMID 16713569, 17145710]; Eny2 [HINT, HuRI, IntAct; PMID 33961781, 35271311, 32296183]; Secisbp2 [HPRD, SPIKE; PMID 16713569, 17145710]; Sertad1 [HPRD, SPIKE; PMID 16713569, 17145710]; Uchl3 [HPRD, SPIKE; PMID 16713569, 17145710]; Uchl3 [HPRD, SPIKE; PMID 16713569, 17145710]; Usp22 [HINT, HuRI; PMID 19615732, 33961781, 35271311]

Target: Atxn7l3
Identifier: D4A5H7